Assembly of pre-replication complex

Organism: Arachis duranensis
Source: Plant Reactome R-ADU-9640882

Inferred computationally, by protein orthology, from the curated rice pathway; names of forms and residue numbers follow that pathway's proteins.

Parent pathway: G1/S transition

Steps (the source gives no order; links and order are inferred where one step's product is used by another):

1. Binding of ORC at replication origin
Inputs: ATP + ORC1-6 + origin of replication
Outputs: Origin of replication:ORC1-6
Takes place in: nucleoplasm
Where:
  ORC1-6 = complex of Aradu.GJB7M, Aradu.MSM74, Homologues of ORC3, Aradu.K9R11, Homologues of ORC5, Aradu.SA9NZ
  Homologues of ORC3 = any of Aradu.3V9VW, Aradu.N7633
  Homologues of ORC5 = any of Aradu.JV8C6, Aradu.G3QNW
  Origin of replication:ORC1-6 = complex of ORC1-6, origin of replication
Next: step 2

2. Recruitment of Cdc6 and CDT1
Inputs: Homologues of CDT1 + Aradu.ZVZ8N + Origin of replication:ORC1-6
Outputs: ORC:origin:CDT1:Cdc6
Takes place in: nucleoplasm
Where:
  Homologues of CDT1 = any of Aradu.A68AJ, Aradu.U2CEK
  ORC:origin:CDT1:Cdc6 = complex of Homologues of CDT1, Aradu.ZVZ8N, Origin of replication:ORC1-6
Next: step 3

3. Loading of MCM2-7
Inputs: MCM2-7 + ATP + ORC:origin:CDT1:Cdc6
Outputs: ADP + Pre-RC + Homologues of CDT1
Takes place in: nucleoplasm
Where:
  MCM2-7 = complex of 4 Aradu.LD4PA, Aradu.X5WR6, Aradu.WM9ZG
  Pre-RC = complex of 2 MCM2-7, ORC1-6, Aradu.ZVZ8N
Next: step 2
Leads on, in another pathway, to: Displacement of CDC6 from pre-replication complex (in Activation of pre-replication complex); MCM2-7 mediated fork unwinding (in DNA replication Initiation)

Members (14): Aradu.3V9VW, Aradu.A68AJ, Aradu.G3QNW, Aradu.GJB7M, Aradu.JV8C6, Aradu.K9R11, Aradu.LD4PA, Aradu.MSM74, Aradu.N7633, Aradu.SA9NZ, Aradu.U2CEK, Aradu.WM9ZG, Aradu.X5WR6, Aradu.ZVZ8N